L-leucine biosynthesis in Candidatus Thiodiazotropha endoloripes

Class: Amino-acid biosynthesis. Proteins placed by automatic annotation (unreviewed entries).

Sub-pathway: L-leucine from 3-methyl-2-oxobutanoate
Step 1 of 4: 2-isopropylmalate synthase (EC 2.3.3.13). Genes: leuA (A3196_08640, A0A1E2UPY6), leuA (A3196_00970, A0A1E2UVF1)
  3-methyl-2-oxobutanoate + acetyl-CoA + H2O = (2S)-2-isopropylmalate + CoA + H(+) [RHEA:21524]
Step 2 of 4: 3-isopropylmalate dehydratase (EC 4.2.1.33). Genes: leuC (A3196_16780, A0A1E2UU17), leuD (A3196_16775, A0A1E2UUJ3)
  (2R,3S)-3-isopropylmalate = (2S)-2-isopropylmalate [RHEA:32287]
Step 3 of 4: 3-isopropylmalate dehydrogenase (EC 1.1.1.85). Genes: leuB (A3196_16770, A0A1E2UUD1)
  (2R,3S)-3-isopropylmalate + NAD(+) = 4-methyl-2-oxopentanoate + CO2 + NADH [RHEA:32271]
Step 4 of 4: branched-chain-amino-acid transaminase (EC 2.6.1.42). Genes: ilvE (A3196_02585, A0A1E2UME8), ilvE (A3196_14515, A0A1E2UTF7)
  L-leucine + 2-oxoglutarate = 4-methyl-2-oxopentanoate + L-glutamate [RHEA:18321]
  L-valine + 2-oxoglutarate = 3-methyl-2-oxobutanoate + L-glutamate [RHEA:24813]
  L-isoleucine + 2-oxoglutarate = (S)-3-methyl-2-oxopentanoate + L-glutamate [RHEA:24801]
